NAD biosynthesis in Acidihalobacter yilgarnensis F5

Genome GCF_001753245.1 (Gammaproteobacteria); 7 of 9 orthologous groups present.

- NadB, Aspartate oxidase (COG0029; EC 1.4.3.16): BI364_RS05995 (WP_070077954.1, 561 aa), BI364_RS08730 (WP_070078411.1, 583 aa)
- NadA, Quinolinate synthase (COG0379; EC 2.5.1.72): BI364_RS16935 (WP_070080184.1, 360 aa)
- NadC, Nicotinate-nucleotide pyrophosphorylase (COG0157; EC 2.4.2.19): BI364_RS14860 (WP_070079404.1, 287 aa)
- PncB, Nicotinate phosphoribosyltransferase (COG1488; EC 6.3.4.21): BI364_RS11890 (WP_083251363.1, 447 aa)
- NadD, Nicotinate mononucleotide adenylyltransferase (COG1057; EC 2.7.7.18): BI364_RS12235 (WP_070080056.1, 222 aa)
- NadE, NAD+ synthase (COG0171; EC 6.3.1.5): BI364_RS14365 (WP_070079332.1, 539 aa)
- PncC, Nicotinamide mononucleotide deamidase (COG1546; EC 3.5.1.42): BI364_RS13390 (WP_070080075.1, 162 aa)
Not found in this genome: NadR (COG1056), NadR3 (COG3172)
